Pentose phosphate pathway in Methylocapsa D3K7

Genome GCF_029855125.1 (Alphaproteobacteria); 6 of 8 orthologous groups present.

- Zwf, Glucose-6-phosphate dehydrogenase (COG0364; EC 1.1.1.49): QEV83_RS00400 (WP_280129349.1, 491 aa), QEV83_RS05545 (WP_280130237.1, 461 aa), QEV83_RS09890 (WP_280127588.1, 487 aa)
  D-glucose 6-phosphate + NADP(+) = 6-phospho-D-glucono-1,5-lactone + NADPH + H(+)
- Pgl, 6-phosphogluconolactonase (COG0363; EC 3.1.1.31): QEV83_RS07480 (WP_280130576.1, 240 aa)
  6-phospho-D-glucono-1,5-lactone + H2O = 6-phospho-D-gluconate + H(+)
- Rpe, Ribulose-5-phosphate 3-epimerase (COG0036; EC 5.1.3.1): QEV83_RS05275 (WP_280130188.1, 227 aa)
  D-ribulose 5-phosphate = D-xylulose 5-phosphate
- RpiA, Ribose 5-phosphate isomerase A (COG0120; EC 5.3.1.6): QEV83_RS11825 (WP_280127930.1, 246 aa)
  aldehydo-D-ribose 5-phosphate = D-ribulose 5-phosphate
- TktA, Transketolase (COG0021; EC 2.2.1.1): QEV83_RS09570 (WP_280131012.1, 653 aa)
  D-sedoheptulose 7-phosphate + D-glyceraldehyde 3-phosphate = aldehydo-D-ribose 5-phosphate + D-xylulose 5-phosphate
- TalB, Transaldolase (COG0176; EC 2.2.1.2): QEV83_RS15175 (WP_280128530.1, 318 aa)
  D-sedoheptulose 7-phosphate + D-glyceraldehyde 3-phosphate = D-erythrose 4-phosphate + beta-D-fructose 6-phosphate
Not found in this genome: Gnd (COG0362), RpiB (COG0698)
